Organism: Helicobacter cholecystus. Proteins placed by automatic annotation (unreviewed entries).

Member: dTDP-4-dehydrorhamnose 3,5-epimerase (EC 5.1.3.13). Genes: rfbC (CQA62_05965, A0A3D8ITL7)
  dTDP-4-dehydro-6-deoxy-alpha-D-glucose = dTDP-4-dehydro-beta-L-rhamnose [RHEA:16969]

Pathway: dTDP-L-rhamnose biosynthesis (carbohydrate biosynthesis) in Helicobacter cholecystus.
